Organism: Fregata magnificens. Proteins placed by automatic annotation (unreviewed entries).

Member: hyaluronan synthase (EC 2.4.1.212). Genes: Has2 (FREMAG_R03617, A0A850W9E3)
  N-acetyl-beta-D-glucosaminyl-(1->4)-[hyaluronan](n) + UDP-alpha-D-glucuronate = [hyaluronan](n+1) + UDP + H(+) [RHEA:12528]
  [hyaluronan](n) + UDP-N-acetyl-alpha-D-glucosamine = N-acetyl-beta-D-glucosaminyl-(1->4)-[hyaluronan](n) + UDP + H(+) [RHEA:20465]

Pathway: hyaluronan biosynthesis (glycan biosynthesis) in Fregata magnificens.
